Organism: Methyloprofundus sedimenti. Proteins placed by automatic annotation (unreviewed entries).

Sub-pathway: L-valine from pyruvate
Step 1 of 4: acetolactate synthase (EC 2.2.1.6). Genes: AU255_03250 (A0A1V8M5W6), AU255_03255 (A0A1V8M6B6)
  2 pyruvate + H(+) = (2S)-2-acetolactate + CO2 [RHEA:25249]
Step 2 of 4: ketol-acid reductoisomerase (NADP(+)) (EC 1.1.1.86); ketol-acid reductoisomerase [NAD(P)(+)] (EC 1.1.1.383). Genes: ilvC (AU255_03245, A0A1V8M5U2)
  (2R)-2,3-dihydroxy-3-methylbutanoate + NADP(+) = (2S)-2-acetolactate + NADPH + H(+) [RHEA:22068]
  (2R,3R)-2,3-dihydroxy-3-methylpentanoate + NADP(+) = (S)-2-ethyl-2-hydroxy-3-oxobutanoate + NADPH + H(+) [RHEA:13493]
Step 3 of 4: dihydroxy-acid dehydratase (EC 4.2.1.9). Genes: ilvD (AU255_11080, A0A1V8M9Q4)
  (2R)-2,3-dihydroxy-3-methylbutanoate = 3-methyl-2-oxobutanoate + H2O [RHEA:24809]
  (2R,3R)-2,3-dihydroxy-3-methylpentanoate = (S)-3-methyl-2-oxopentanoate + H2O [RHEA:27694]
Step 4 of 4: branched-chain-amino-acid transaminase (EC 2.6.1.42). Genes: ilvE (AU255_01600, A0A1V8M4Z1)
  L-isoleucine + 2-oxoglutarate = (S)-3-methyl-2-oxopentanoate + L-glutamate [RHEA:24801]
  L-leucine + 2-oxoglutarate = 4-methyl-2-oxopentanoate + L-glutamate [RHEA:18321]
  L-valine + 2-oxoglutarate = 3-methyl-2-oxobutanoate + L-glutamate [RHEA:24813]

Pathway: L-valine biosynthesis (amino-acid biosynthesis) in Methyloprofundus sedimenti.
